Nitrate reduction (assimilation) in Venturia effusa

Class: Nitrogen metabolism. Proteins placed by automatic annotation (unreviewed entries).

Member: nitrite reductase [NAD(P)H] (EC 1.7.1.4); nitrite reductase (NADH) (EC 1.7.1.15). Genes: FKW77_000294 (A0A517KYV0), FKW77_007825 (A0A517L5U6)
  NH4(+) + 3 NAD(+) + 2 H2O = nitrite + 3 NADH + 5 H(+) [RHEA:24628]
  NH4(+) + 3 NADP(+) + 2 H2O = nitrite + 3 NADPH + 5 H(+) [RHEA:24632]
